L-tyrosine biosynthesis in Paenibacillus xerothermodurans

Class: Amino-acid biosynthesis. Proteins placed by automatic annotation (unreviewed entries).

Sub-pathway: (4-hydroxyphenyl)pyruvate from prephenate (NAD(+) route)
Step 1 of 1: prephenate dehydrogenase (EC 1.3.1.12). Genes: CBW46_005910 (A0A2W1NR03)
  prephenate + NAD(+) = 3-(4-hydroxyphenyl)pyruvate + CO2 + NADH [RHEA:13869]
